Complex: Predicted complex HOXC8-MAPK8IP1
Organism: Homo sapiens
Complex Portal accession: CPX-14076

Components:
- HOXC8 (Homeobox protein Hox-C8, UniProt P31273)
- MAPK8IP1 (C-Jun-amino-terminal kinase-interacting protein 1, UniProt Q9UQF2)

hu.MAP: huMAP3_04855.1
Evidence: machine learning method evidence used in automatic assertion (ECO:0008004)